Glioma - Pan paniscus (bonobo)
KEGG pathway pps05214
Organism: Pan paniscus (bonobo) (Eukaryotes > Animals > Mammals > Primates)
Derived from the reference map by orthology, which does not show that the pathway is active here.
Class: Human Diseases > Cancer: specific types

Interactions and regulation (reference wiring, genes placed by orthology):
  Key: -> activation, -| inhibition, => induced expression, =| repressed expression, --- binding, -+- dissociation, ..> indirect effect, -/- lost interaction, ... state change.
  EGF -> EGFR
  EGFR -> PLCG1/PLCG2; SHC1 group (SHC1, SHC2, SHC3, SHC4) (phosphorylation)
  EGFR -> PIK3CD group (PIK3CD, PIK3CB, PIK3CA, PIK3R2, PIK3R3, PIK3R1)
  PLCG1/PLCG2 -> D-myo-Inositol 1,4,5-trisphosphate; Diacylglycerol
  Diacylglycerol -> PRKCA/PRKCB/PRKCG
  PRKCA/PRKCB/PRKCG -> HRAS/KRAS/NRAS (indirect effect)
  HRAS/KRAS/NRAS -> BRAF/RAF1/ARAF; PIK3CD group
  PIK3CD group -> Phosphatidylinositol-3,4,5-trisphosphate
  Phosphatidylinositol-3,4,5-trisphosphate -> AKT3/AKT1/AKT2
  AKT3/AKT1/AKT2 -> MTOR (phosphorylation)
  BRAF/RAF1/ARAF -> MAP2K1/MAP2K2/100988437 [MAP2K2] (phosphorylation)
  MAP2K1/MAP2K2/100988437 [MAP2K2] -> MAPK3/MAPK1 (phosphorylation)
  SHC1 group -> GRB2
  GRB2 -> SOS1/SOS2
  SOS1/SOS2 -> HRAS/KRAS/NRAS
  TGFA -> EGFR
  PDGFA/PDGFB -> PDGFRA/PDGFRB
  PDGFRA/PDGFRB -> PLCG1/PLCG2; SHC1 group (phosphorylation)
  PDGFRA/PDGFRB -> PIK3CD group
  IGF1 -> IGF1R
  IGF1R -> PLCG1/PLCG2; SHC1 group (phosphorylation)
  IGF1R -> PIK3CD group
  Calcium cation -> CALM1 group (CALM1, CALM3, CALML6, CALM2, CALML5, CALML3, CALML4, 100976055 [CALM]); PRKCA/PRKCB/PRKCG
  CALM1 group -> CAMK1D group (CAMK1D, CAMK1G, CAMK1, CAMK2A, CAMK2G, CAMK2D, CAMK2B, CAMK4)
  CAMK1D group -> HRAS/KRAS/NRAS (indirect effect)
  CDKN2A -/- MDM2
  MDM2 -| TP53
  TP53 => CDKN1A
  CDKN1A -| the complex of CCND1 + CDK4/CDK6
  the complex of CCND1 + CDK4/CDK6 phosphorylates RB1
  RB1 -+- E2F1/E2F2/E2F3
  PTEN/100995377 [PTEN] -/- Phosphatidylinositol-3,4,5-trisphosphate
  D-myo-Inositol 1,4,5-trisphosphate -> PLCG1/PLCG2
  CDKN2A -/- the complex of CCND1 + CDK4/CDK6
  TP53 -/- CDKN1A; GADD45B/GADD45A/GADD45G; BAX; BAK1/100992204 [BAK]; DDB2; POLK
  the complex of CCND1 + CDK4/CDK6 phosphorylates RB1

Genes:
  PIK3CD (100989732): phosphatidylinositol 4,5-bisphosphate 3-kinase catalytic subunit delta isoform isoform X1 [K00922; EC 2.7.1.153]
  PIK3CB (100990108): phosphatidylinositol 4,5-bisphosphate 3-kinase catalytic subunit beta isoform isoform X1 [K00922; EC 2.7.1.153]
  PIK3CA (100990828): phosphatidylinositol 4,5-bisphosphate 3-kinase catalytic subunit alpha isoform [K00922; EC 2.7.1.153]
  PTEN (100983152): phosphatidylinositol 3,4,5-trisphosphate 3-phosphatase and dual-specificity protein phosphatase PTEN [K01110; EC 3.1.3.16, 3.1.3.48, 3.1.3.67]
  100995377: LOW QUALITY PROTEIN: phosphatidylinositol 3,4,5-trisphosphate 3-phosphatase and dual-specificity protein phosphatase PTEN-like [K01110; EC 3.1.3.16, 3.1.3.48, 3.1.3.67]
  PLCG1 (100995010): 1-phosphatidylinositol 4,5-bisphosphate phosphodiesterase gamma-1 isoform X3 [K01116; EC 3.1.4.11]
  CDK4 (100976294): cyclin-dependent kinase 4 isoform X2 [K02089; EC 2.7.11.22]
  CDK6 (100981258): cyclin-dependent kinase 6 isoform X1 [K02091; EC 2.7.11.22]
  BAX (100991820): apoptosis regulator BAX isoform X3 [K02159]
  CALM1 (100968473): calmodulin-1 isoform X2 [K02183]
  100976055: calmodulin-2-like [K02183]
  CALM3 (100977014): calmodulin-3 [K02183]
  CALML6 (100979074): calmodulin-like protein 6 [K02183]
  CALM2 (100980454): calmodulin-2 isoform X1 [K02183]
  CALML5 (100990459): calmodulin-like protein 5 [K02183]
  CALML3 (100990795): calmodulin-like protein 3 [K02183]
  CALML4 (100996176): calmodulin-like protein 4 isoform X1 [K02183]
  PIK3R2 (100969981): phosphatidylinositol 3-kinase regulatory subunit beta [K02649]
  PIK3R3 (100986080): phosphatidylinositol 3-kinase regulatory subunit gamma isoform X2 [K02649]
  PIK3R1 (100994315): phosphatidylinositol 3-kinase regulatory subunit alpha isoform X1 [K02649]
  PRKCA (100967981): protein kinase C alpha type [K02677; EC 2.7.11.13]
  HRAS (100993386): GTPase HRas isoform X1 [K02833]
  SOS1 (100972953): son of sevenless homolog 1 isoform X1 [K03099]
  SOS2 (100980038): LOW QUALITY PROTEIN: son of sevenless homolog 2 [K03099]
  POLK (100989542): DNA polymerase kappa isoform X1 [K03511; EC 2.7.7.7]
  EGF (100975632): pro-epidermal growth factor [K04357]
  PDGFA (100991389): platelet-derived growth factor subunit A isoform X1 [K04359]
  EGFR (100974885): epidermal growth factor receptor isoform X1 [K04361; EC 2.7.10.1]
  PDGFRA (100982337): platelet-derived growth factor receptor alpha isoform X1 [K04363; EC 2.7.10.1]
  GRB2 (100993451): growth factor receptor-bound protein 2 [K04364]
  BRAF (100971666): serine/threonine-protein kinase B-raf isoform X1 [K04365; EC 2.7.11.1]
  RAF1 (100972902): RAF proto-oncogene serine/threonine-protein kinase isoform X1 [K04366; EC 2.7.11.1]
  MAP2K1 (100988422): dual specificity mitogen-activated protein kinase kinase 1 [K04368; EC 2.7.12.2]
  MAP2K2 (100977025): dual specificity mitogen-activated protein kinase kinase 2 isoform X3 [K04369; EC 2.7.12.2]
  100988437: dual specificity mitogen-activated protein kinase kinase 2-like [K04369; EC 2.7.12.2]
  MAPK3 (100979542): mitogen-activated protein kinase 3 isoform X1 [K04371; EC 2.7.11.24]
  MAPK1 (100995567): mitogen-activated protein kinase 1 [K04371; EC 2.7.11.24]
  GADD45B (100982764): growth arrest and DNA damage-inducible protein GADD45 beta isoform X2 [K04402]
  GADD45A (100990548): growth arrest and DNA damage-inducible protein GADD45 alpha [K04402]
  GADD45G (100992917): growth arrest and DNA damage-inducible protein GADD45 gamma [K04402]
  TP53 (100973941): cellular tumor antigen p53 isoform X2 [K04451]
  AKT3 (100969217): RAC-gamma serine/threonine-protein kinase isoform X3 [K04456; EC 2.7.11.1]
  AKT1 (100969444): RAC-alpha serine/threonine-protein kinase [K04456; EC 2.7.11.1]
  AKT2 (100991804): RAC-beta serine/threonine-protein kinase isoform X1 [K04456; EC 2.7.11.1]
  CCND1 (100995605): G1/S-specific cyclin-D1 isoform X2 [K04503]
  CAMK2A (100973727): calcium/calmodulin-dependent protein kinase type II subunit alpha isoform X3 [K04515; EC 2.7.11.17]
  CAMK2G (100982179): calcium/calmodulin-dependent protein kinase type II subunit gamma isoform X1 [K04515; EC 2.7.11.17]
  CAMK2D (100983859): calcium/calmodulin-dependent protein kinase type II subunit delta isoform X24 [K04515; EC 2.7.11.17]
  CAMK2B (100986246): calcium/calmodulin-dependent protein kinase type II subunit beta isoform X1 [K04515; EC 2.7.11.17]
  IGF1R (100981083): insulin-like growth factor 1 receptor isoform X1 [K05087; EC 2.7.10.1]
  PDGFRB (100975853): platelet-derived growth factor receptor beta isoform X1 [K05089; EC 2.7.10.1]
  IGF1 (100982978): insulin-like growth factor I isoform X1 [K05459]
  PLCG2 (100984694): 1-phosphatidylinositol 4,5-bisphosphate phosphodiesterase gamma-2 isoform X1 [K05859; EC 3.1.4.11]
  CAMK4 (100970371): calcium/calmodulin-dependent protein kinase type IV [K05869; EC 2.7.11.17]
  SHC1 (100993361): SHC-transforming protein 1 isoform X9 [K06279]
  RB1 (100973837): retinoblastoma-associated protein isoform X1 [K06618]
  E2F3 (100986032): transcription factor E2F3 isoform X1 [K06620]
  CDKN2A (100975637): cyclin-dependent kinase inhibitor 2A isoform X1 [K06621]
  CDKN1A (100977916): cyclin-dependent kinase inhibitor 1 [K06625]
  MDM2 (100968756): E3 ubiquitin-protein ligase Mdm2 isoform X1 [K06643; EC 2.3.2.27]
  MTOR (100980204): serine/threonine-protein kinase mTOR [K07203; EC 2.7.11.1]
  KRAS (100990801): GTPase KRas isoform X1 [K07827]
  NRAS (100970465): GTPase NRas isoform X2 [K07828]
  TGFA (100973153): protransforming growth factor alpha isoform X3 [K08774]
  CAMK1D (100979439): calcium/calmodulin-dependent protein kinase type 1D isoform X1 [K08794; EC 2.7.11.17]
  CAMK1G (100980159): calcium/calmodulin-dependent protein kinase type 1G isoform X1 [K08794; EC 2.7.11.17]
  CAMK1 (100995267): calcium/calmodulin-dependent protein kinase type 1 isoform X2 [K08794; EC 2.7.11.17]
  ARAF (100990590): serine/threonine-protein kinase A-Raf isoform X1 [K08845; EC 2.7.11.1]
  E2F2 (100984393): transcription factor E2F2 [K09389]
  DDB2 (100972583): DNA damage-binding protein 2 isoform X3 [K10140]
  BAK1 (100983246): bcl-2 homologous antagonist/killer isoform X1 [K14021]
  100992204: bcl-2 homologous antagonist/killer-like [K14021]
  PDGFB (100984583): platelet-derived growth factor subunit B isoform X1 [K17386]
  SHC2 (100974798): SHC-transforming protein 2 isoform X1 [K17447]
  SHC3 (100972624): SHC-transforming protein 3 isoform X2 [K17448]
  SHC4 (100991042): SHC-transforming protein 4 isoform X1 [K17449]
  E2F1 (100983073): transcription factor E2F1 isoform X1 [K17454]
  PRKCB (100970296): protein kinase C beta type isoform X1 [K19662; EC 2.7.11.13]
  PRKCG (100990245): protein kinase C gamma type [K19663; EC 2.7.11.13]
